L-isoleucine biosynthesis in Saccharopolyspora flava

Class: Amino-acid biosynthesis. Proteins placed by automatic annotation (unreviewed entries).

Sub-pathway: 2-oxobutanoate from L-threonine
Step 1 of 1: threonine ammonia-lyase (EC 4.3.1.19). Genes: ilvA (SAMN05660874_03240, A0A1I6SMR1)
  L-threonine = 2-oxobutanoate + NH4(+) [RHEA:22108]

Sub-pathway: 2-oxobutanoate from pyruvate
Step 1 of 3: (R)-citramalate synthase (EC 2.3.3.21). Genes: SAMN05660874_00605 (A0A1I6PAN0)
  pyruvate + acetyl-CoA + H2O = (3R)-citramalate + CoA + H(+) [RHEA:19045]

Sub-pathway: L-isoleucine from 2-oxobutanoate
Step 1 of 4: acetolactate synthase (EC 2.2.1.6). Genes: SAMN05660874_00611 (A0A1I6PAV4), SAMN05660874_00610 (A0A1I6PAX0)
  2 pyruvate + H(+) = (2S)-2-acetolactate + CO2 [RHEA:25249]
Step 2 of 4: ketol-acid reductoisomerase (NADP(+)) (EC 1.1.1.86); ketol-acid reductoisomerase [NAD(P)(+)] (EC 1.1.1.383). Genes: ilvC (SAMN05660874_00609, A0A1I6PAS7)
  (2R)-2,3-dihydroxy-3-methylbutanoate + NADP(+) = (2S)-2-acetolactate + NADPH + H(+) [RHEA:22068]
  (2R,3R)-2,3-dihydroxy-3-methylpentanoate + NADP(+) = (S)-2-ethyl-2-hydroxy-3-oxobutanoate + NADPH + H(+) [RHEA:13493]
Step 3 of 4: dihydroxy-acid dehydratase (EC 4.2.1.9). Genes: ilvD (SAMN05660874_00613, A0A1I6PB24)
  (2R,3R)-2,3-dihydroxy-3-methylpentanoate = (S)-3-methyl-2-oxopentanoate + H2O [RHEA:27694]
  (2R)-2,3-dihydroxy-3-methylbutanoate = 3-methyl-2-oxobutanoate + H2O [RHEA:24809]
Step 4 of 4: branched-chain-amino-acid transaminase (EC 2.6.1.42). Genes: SAMN05660874_02665 (A0A1I6RTK0)
  L-valine + 2-oxoglutarate = 3-methyl-2-oxobutanoate + L-glutamate [RHEA:24813]
  L-isoleucine + 2-oxoglutarate = (S)-3-methyl-2-oxopentanoate + L-glutamate [RHEA:24801]
  L-leucine + 2-oxoglutarate = 4-methyl-2-oxopentanoate + L-glutamate [RHEA:18321]

Not placed at a step:
Other members. Genes: SAMN05660874_01715 (A0A1I6QQW0)
